Secondary bile acid biosynthesis - Tardiphaga alba
KEGG pathway talz00121
Organism: Tardiphaga alba (Prokaryotes > Bacteria > Alphaproteobacteria > Tardiphaga)
The steps and any description are KEGG's general ones. This genome's genes are matched to them by orthology.
Class: Metabolism > Lipid metabolism

[Genes]
- RPMA_07725: acid--CoA ligase [K15868; EC 6.2.1.7]
